Organism: Antricoccus suffuscus. Proteins placed by automatic annotation (unreviewed entries).

Sub-pathway: protein N(6)-(lipoyl)lysine from octanoyl-[acyl-carrier-protein]
Step 1 of 2: lipoyl(octanoyl) transferase (EC 2.3.1.181). Genes: lipB (CLV47_11060, A0A2T0ZYC2)
  octanoyl-[ACP] + L-lysyl-[protein] = N(6)-octanoyl-L-lysyl-[protein] + holo-[ACP] + H(+) [RHEA:17665]
Step 2 of 2: lipoyl synthase (EC 2.8.1.8). Genes: lipA (CLV47_11057, A0A2T0ZYB1)
  [[Fe-S] cluster scaffold protein carrying a second [4Fe-4S](2+) cluster] + N(6)-octanoyl-L-lysyl-[protein] + 2 oxidized [2Fe-2S]-[ferredoxin] + 2 S-adenosyl-L-methionine + 4 H(+) = [[Fe-S] cluster scaffold protein] + N(6)-[(R)-dihydrolipoyl]-L-lysyl-[protein] + 4 Fe(3+) + 2 hydrogen sulfide + 2 5'-deoxyadenosine + 2 L-methionine + 2 reduced [2Fe-2S]-[ferredoxin] [RHEA:16585]

Pathway: protein lipoylation via endogenous pathway (protein modification) in Antricoccus suffuscus.
